A KEGG organism pathway
Organism: Geobacter sulfurreducens PCA (Prokaryotes > Bacteria > Thermodesulfobacteriota > Geobacter)
Projected from a reference pathway through KEGG orthologs, so not all of it need apply to this organism.

[Interactions and regulation (reference wiring, genes placed by orthology)]
* Cobamide coenzyme binds GSU1579 [MMAA].

[Genes]
* GSU1579: protein kinase, ArgK family, putative [K07588; EC 3.6.5.-]
* metH (GSU2921): 5-methyltetrahydrofolate--homocysteine S-methyltransferase, cobalamin-dependent [K00548; EC 2.1.1.13]

Name of this pathway: Cobalamin transport and metabolism - Geobacter sulfurreducens PCA
KEGG pathway gsu04980
Class: Organismal Systems > Digestive system
